L-histidine biosynthesis in Schumannella soli

Class: Amino-acid biosynthesis. Proteins placed by automatic annotation (unreviewed entries).

Sub-pathway: L-histidine from 5-phospho-alpha-D-ribose 1-diphosphate
Step 1 of 9: ATP phosphoribosyltransferase (EC 2.4.2.17). Genes: hisG (FJ657_11050, A0A506Y320)
  1-(5-phospho-beta-D-ribosyl)-ATP + diphosphate = 5-phospho-alpha-D-ribose 1-diphosphate + ATP [RHEA:18473]
Step 2 of 9: phosphoribosyl-ATP diphosphatase (EC 3.6.1.31). Genes: hisE (FJ657_11055, A0A506XU01)
  1-(5-phospho-beta-D-ribosyl)-ATP + H2O = 1-(5-phospho-beta-D-ribosyl)-5'-AMP + diphosphate + H(+) [RHEA:22828]
Step 3 of 9: phosphoribosyl-AMP cyclohydrolase (EC 3.5.4.19); phosphoribosyl-ATP diphosphatase (EC 3.6.1.31). Genes: hisI (FJ657_11040, A0A506XUD1)
  1-(5-phospho-beta-D-ribosyl)-5'-AMP + H2O = 1-(5-phospho-beta-D-ribosyl)-5-[(5-phospho-beta-D-ribosylamino)methylideneamino]imidazole-4-carboxamide [RHEA:20049]
  1-(5-phospho-beta-D-ribosyl)-ATP + H2O = 1-(5-phospho-beta-D-ribosyl)-5'-AMP + diphosphate + H(+) [RHEA:22828]
Step 4 of 9: 1-(5-phosphoribosyl)-5-[(5-phosphoribosylamino)methylideneamino]imidazole-4-carboxamide isomerase (EC 5.3.1.16). Genes: priA (FJ657_12060, A0A506Y377)
  1-(5-phospho-beta-D-ribosyl)-5-[(5-phospho-beta-D-ribosylamino)methylideneamino]imidazole-4-carboxamide = 5-[(5-phospho-1-deoxy-D-ribulos-1-ylimino)methylamino]-1-(5-phospho-beta-D-ribosyl)imidazole-4-carboxamide [RHEA:15469]
Step 5 of 9: imidazole glycerol-phosphate synthase (EC 4.3.2.10). Genes: hisF (FJ657_11045, A0A506Y2V0)
  5-[(5-phospho-1-deoxy-D-ribulos-1-ylimino)methylamino]-1-(5-phospho-beta-D-ribosyl)imidazole-4-carboxamide + L-glutamine = D-erythro-1-(imidazol-4-yl)glycerol 3-phosphate + 5-amino-1-(5-phospho-beta-D-ribosyl)imidazole-4-carboxamide + L-glutamate + H(+) [RHEA:24793]
Step 5 of 9: imidazole glycerol-phosphate synthase (EC 4.3.2.10); glutaminase (EC 3.5.1.2). Genes: hisH (FJ657_12065, A0A506Y1T3)
  5-[(5-phospho-1-deoxy-D-ribulos-1-ylimino)methylamino]-1-(5-phospho-beta-D-ribosyl)imidazole-4-carboxamide + L-glutamine = D-erythro-1-(imidazol-4-yl)glycerol 3-phosphate + 5-amino-1-(5-phospho-beta-D-ribosyl)imidazole-4-carboxamide + L-glutamate + H(+) [RHEA:24793]
  L-glutamine + H2O = L-glutamate + NH4(+) [RHEA:15889]
Step 6 of 9: imidazoleglycerol-phosphate dehydratase (EC 4.2.1.19). Genes: hisB (FJ657_12070, A0A506Y524)
  D-erythro-1-(imidazol-4-yl)glycerol 3-phosphate = 3-(imidazol-4-yl)-2-oxopropyl phosphate + H2O [RHEA:11040]
Step 7 of 9: histidinol-phosphate transaminase (EC 2.6.1.9). Genes: hisC (FJ657_12075, A0A506Y640)
  L-histidinol phosphate + 2-oxoglutarate = 3-(imidazol-4-yl)-2-oxopropyl phosphate + L-glutamate [RHEA:23744]
Step 9 of 9: histidinol dehydrogenase (EC 1.1.1.23). Genes: hisD (FJ657_06975, A0A506Y597)
  L-histidinol + 2 NAD(+) + H2O = L-histidine + 2 NADH + 3 H(+) [RHEA:20641]
